PlantSEED subsystem: Starch biosynthesis

Organism: Citrus sinensis. PlantSEED functional roles with their genes and reactions; genes were assigned by protein similarity to curated Arabidopsis enzymes.

Glucose-1-phosphate adenylyltransferase (EC 2.7.7.27)
  genes: orange1.1g009720m, orange1.1g044626m, orange1.1g043870m, orange1.1g015713m, orange1.1g009971m, orange1.1g013483m
  ATP + H+ + Glucose-1-phosphate <=> PPi + ADPglucose
Starch synthase, ADP-glucose transglucosylase (EC 2.4.1.21)
  genes: orange1.1g006091m, orange1.1g006770m, orange1.1g046057m, orange1.1g043397m, orange1.1g002589m, orange1.1g007224m, orange1.1g008028m
  ADP => ADPglucose
Phosphoglucomutase (EC 5.4.2.2)
  genes: orange1.1g046205m, orange1.1g006678m
  Glucose-1-phosphate <=> alpha-D-Glucose 6-phosphate
Glucose-6-phosphate isomerase (EC 5.3.1.9)
  genes: orange1.1g007074m, orange1.1g007374m
  beta-D-Glucose 6-phosphate <=> D-fructose-6-phosphate
  alpha-D-Glucose 6-phosphate <=> beta-D-Fructose 6-phosphate
1,4-alpha-glucan (starch) branching enzyme, GH-13-type (EC 2.4.1.18)
  genes: orange1.1g002609m, orange1.1g003230m, orange1.1g035501m
  1-4-alpha-D-Glucan <=> Starch

Class: Carbohydrates

MetaCyc pathways covered: starch biosynthesis